Organism: Colletotrichum sidae. Proteins placed by automatic annotation (unreviewed entries).

Other members. Genes: glpK-1 (C8034_v006135, A0A4R8T5B3), glpK-0 (C8034_v010575, A0A4R8TK74)

Pathway: glycerol degradation via glycerol kinase pathway (polyol metabolism) in Colletotrichum sidae.
